Glycerophospholipid metabolism in Lactobacillus ruminis ERR2221355 (part 2 of 2)
Subsystem of AGORA2 Lactobacillus ruminis ERR2221355, a genome-scale metabolic model of Lactobacillus ruminis ERR2221355, version 2.01. It holds 178 reactions and 19 genes.
Reactions are grouped by the subsystem they have in other AGORA2 strains.

87. phosphatidylglycerol phosphate phosphatase (n-C14:0) (PGPP120), EC 3.1.3.27
   H2O + Phosphatidylglycerophosphate (didodecanoyl, n-C12:0) -> Phosphatidylglycerol (didodecanoyl, n-C12:0) + phosphate  (cytoplasm)
   Genes: ERR2221355.contigs.RAST.CDS.35

88. Phosphatidylserine syntase (n-C12:0) (PSSA120), EC 2.7.8.8
   CDP-1,2-didodecanoylglycerol + L-serine -> CMP + H+ + phosphatidylserine (didodecanoyl, n-C12:0)  (cytoplasm)
   Genes: ERR2221355.contigs.RAST.CDS.1120

89. Phosphatidylserine decarboxylase (n-C12:0) (PSD120), EC 4.1.1.65
   H+ + phosphatidylserine (didodecanoyl, n-C12:0) -> CO2 + phosphatidylethanolamine (didodecanoyl, n-C12:0)  (cytoplasm)
   Genes: ERR2221355.contigs.RAST.CDS.1119

90. diacylglycerol kinase (n-C14:0) (DAGK140), EC 2.7.1.107
   1,2-Diacyl-sn-glycerol (ditetradecanoyl, n-C14:0) + ATP -> ADP + H+ + 1,2-ditetradecanoyl-sn-glycerol 3-phosphate  (cytoplasm)
   Genes: ERR2221355.contigs.RAST.CDS.757

91. diacylglycerol kinase (n-C14:1) (DAGK141), EC 2.7.1.107
   1,2-Diacyl-sn-glycerol (ditetradec-7-enoyl, n-C14:1) + ATP -> ADP + H+ + 1,2-ditetradec-7-enoyl-sn-glycerol 3-phosphate  (cytoplasm)
   Genes: ERR2221355.contigs.RAST.CDS.757

92. CDP-diacylglycerol synthetase (n-C14:1) (DASYN141), EC 2.7.7.41
   CTP + H+ + 1,2-ditetradec-7-enoyl-sn-glycerol 3-phosphate -> CDP-1,2-ditetradec-7-enoylglycerol + Diphosphate  (cytoplasm)
   Genes: ERR2221355.contigs.RAST.CDS.1851

93. Phosphatidylglycerol synthase (n-C14:1) (PGSA141), EC 2.7.8.5
   CDP-1,2-ditetradec-7-enoylglycerol + Glycerol 3-phosphate -> CMP + H+ + Phosphatidylglycerophosphate (ditetradec-7-enoyl, n-C14:1)  (cytoplasm)
   Genes: ERR2221355.contigs.RAST.CDS.1106

94. phosphatidylglycerol phosphate phosphatase (n-C14:1) (PGPP141), EC 3.1.3.27
   H2O + Phosphatidylglycerophosphate (ditetradec-7-enoyl, n-C14:1) -> Phosphatidylglycerol (ditetradec-7-enoyl, n-C14:1) + phosphate  (cytoplasm)
   Genes: ERR2221355.contigs.RAST.CDS.35

95. Phosphatidylserine syntase (n-C14:1) (PSSA141), EC 2.7.8.8
   CDP-1,2-ditetradec-7-enoylglycerol + L-serine -> CMP + H+ + phosphatidylserine (ditetradec-7-enoyl, n-C14:1)  (cytoplasm)
   Genes: ERR2221355.contigs.RAST.CDS.1120

96. Phosphatidylserine decarboxylase (n-C14:1) (PSD141), EC 4.1.1.65
   H+ + phosphatidylserine (ditetradec-7-enoyl, n-C14:1) -> CO2 + phosphatidylethanolamine (ditetradec-7-enoyl, n-C14:1)  (cytoplasm)
   Genes: ERR2221355.contigs.RAST.CDS.1119

97. diacylglycerol kinase (n-C16:0) (DAGK160), EC 2.7.1.107
   1,2-Diacyl-sn-glycerol (dihexadecanoyl, n-C16:0) + ATP -> ADP + H+ + 1,2-dihexadecanoyl-sn-glycerol 3-phosphate  (cytoplasm)
   Genes: ERR2221355.contigs.RAST.CDS.757

98. diacylglycerol kinase (n-C16:1) (DAGK161), EC 2.7.1.107
   1,2-Diacyl-sn-glycerol (dihexadec-9-enoyl, n-C16:1) + ATP -> ADP + H+ + 1,2-dihexadec-9-enoyl-sn-glycerol 3-phosphate  (cytoplasm)
   Genes: ERR2221355.contigs.RAST.CDS.757

99. CDP-diacylglycerol synthetase (n-C16:1) (DASYN161), EC 2.7.7.41
   CTP + H+ + 1,2-dihexadec-9-enoyl-sn-glycerol 3-phosphate -> CDP-1,2-dihexadec-9-enoylglycerol + Diphosphate  (cytoplasm)
   Genes: ERR2221355.contigs.RAST.CDS.1851

100. Phosphatidylglycerol synthase (n-C16:1) (PGSA161), EC 2.7.8.5
   CDP-1,2-dihexadec-9-enoylglycerol + Glycerol 3-phosphate -> CMP + H+ + Phosphatidylglycerophosphate (dihexadec-9-enoyl, n-C16:1)  (cytoplasm)
   Genes: ERR2221355.contigs.RAST.CDS.1106

101. phosphatidylglycerol phosphate phosphatase (n-C16:1) (PGPP161), EC 3.1.3.27
   H2O + Phosphatidylglycerophosphate (dihexadec-9-enoyl, n-C16:1) -> Phosphatidylglycerol (dihexadec-9-enoyl, n-C16:1) + phosphate  (cytoplasm)
   Genes: ERR2221355.contigs.RAST.CDS.35

102. Phosphatidylserine syntase (n-C16:1) (PSSA161), EC 2.7.8.8
   CDP-1,2-dihexadec-9-enoylglycerol + L-serine -> CMP + H+ + phosphatidylserine (dihexadec-9-enoyl, n-C16:1)  (cytoplasm)
   Genes: ERR2221355.contigs.RAST.CDS.1120

103. Phosphatidylserine decarboxylase (n-C16:1) (PSD161), EC 4.1.1.65
   H+ + phosphatidylserine (dihexadec-9-enoyl, n-C16:1) -> CO2 + phosphatidylethanolamine (dihexadec-9enoyl, n-C16:1)  (cytoplasm)
   Genes: ERR2221355.contigs.RAST.CDS.1119

104. diacylglycerol kinase (n-C18:0) (DAGK180), EC 2.7.1.107
   1,2-Diacyl-sn-glycerol (dioctadecanoyl, n-C18:0) + ATP -> ADP + H+ + 1,2-dioctadecanoyl-sn-glycerol 3-phosphate  (cytoplasm)
   Genes: ERR2221355.contigs.RAST.CDS.757

105. diacylglycerol kinase (n-C18:1) (DAGK181), EC 2.7.1.107
   1,2-Diacyl-sn-glycerol (dioctadec-11-enoyl, n-C18:1) + ATP -> ADP + H+ + 1,2-dioctadec-11-enoyl-sn-glycerol 3-phosphate  (cytoplasm)
   Genes: ERR2221355.contigs.RAST.CDS.757

106. CDP-diacylglycerol synthetase (n-C18:1) (DASYN181), EC 2.7.7.41
   CTP + H+ + 1,2-dioctadec-11-enoyl-sn-glycerol 3-phosphate -> CDP-1,2-dioctadec-11-enoylglycerol + Diphosphate  (cytoplasm)
   Genes: ERR2221355.contigs.RAST.CDS.1851

107. Phosphatidylglycerol synthase (n-C18:1) (PGSA181), EC 2.7.8.5
   CDP-1,2-dioctadec-11-enoylglycerol + Glycerol 3-phosphate -> CMP + H+ + Phosphatidylglycerophosphate (dioctadec-11-enoyl, n-C18:1)  (cytoplasm)
   Genes: ERR2221355.contigs.RAST.CDS.1106

108. phosphatidylglycerol phosphate phosphatase (n-C18:1) (PGPP181), EC 3.1.3.27
   H2O + Phosphatidylglycerophosphate (dioctadec-11-enoyl, n-C18:1) -> Phosphatidylglycerol (dioctadec-11-enoyl, n-C18:1) + phosphate  (cytoplasm)
   Genes: ERR2221355.contigs.RAST.CDS.35

109. Phosphatidylserine syntase (n-C18:1) (PSSA181), EC 2.7.8.8
   CDP-1,2-dioctadec-11-enoylglycerol + L-serine -> CMP + H+ + phosphatidylserine (dioctadec-11-enoyl, n-C18:1)  (cytoplasm)
   Genes: ERR2221355.contigs.RAST.CDS.1120

110. Phosphatidylserine decarboxylase (n-C18:1) (PSD181), EC 4.1.1.65
   H+ + phosphatidylserine (dioctadec-11-enoyl, n-C18:1) -> CO2 + phosphatidylethanolamine (dioctadec-11-enoyl, n-C18:1)  (cytoplasm)
   Genes: ERR2221355.contigs.RAST.CDS.1119

111. Glycerophosphodiester Phosphodiesterase (Glycerophosphocholine) (GPDDA1), EC 3.1.4.2, 3.1.4.46
   sn-Glycero-3-phosphocholine + H2O -> Choline + Glycerol 3-phosphate + H+  (cytoplasm)
   Genes: ERR2221355.contigs.RAST.CDS.1027 or ERR2221355.contigs.RAST.CDS.1342

112. glycerol-3-phosphate acyltransferase (C12:0) (G3PAT120), EC 2.3.1.15
   Dodecanoyl-ACP (n-C12:0ACP) + Glycerol 3-phosphate -> 1-acyl-sn-glycerol 3-phosphate(2-) + acyl carrier protein  (cytoplasm)
   Genes: ERR2221355.contigs.RAST.CDS.2091 and ERR2221355.contigs.RAST.CDS.1928

113. 1-tetradecanoyl-sn-glycerol 3-phosphate O-acyltransferase (n-C12:0) (AGPAT120), EC 2.3.1.51
   1-acyl-sn-glycerol 3-phosphate(2-) + Dodecanoyl-ACP (n-C12:0ACP) -> acyl carrier protein + 1,2-didodecanoyl-sn-glycerol 3-phosphate  (cytoplasm)
   Genes: ERR2221355.contigs.RAST.CDS.1867

114. Lysophospholipase L1 (2-acylglycerophosphotidate, n-C12:0) (LPLIPAL1A120), EC 3.1.1.5
   1-acyl-sn-glycerol 3-phosphate(2-) + H2O -> laurate + Glycerol 3-phosphate + H+  (cytoplasm)
   Genes: ERR2221355.contigs.RAST.CDS.1804

115. glycerol-3-phosphate acyltransferase (C14:0) (G3PAT140), EC 2.3.1.15
   Glycerol 3-phosphate + Myristoyl-ACP (n-C14:0ACP) -> 1-tetradecanoyl-sn-glycerol 3-phosphate + acyl carrier protein  (cytoplasm)
   Genes: ERR2221355.contigs.RAST.CDS.1928 and ERR2221355.contigs.RAST.CDS.2091

116. 1-tetradecanoyl-sn-glycerol 3-phosphate O-acyltransferase (n-C14:0) (AGPAT140), EC 2.3.1.51
   1-tetradecanoyl-sn-glycerol 3-phosphate + Myristoyl-ACP (n-C14:0ACP) -> acyl carrier protein + 1,2-ditetradecanoyl-sn-glycerol 3-phosphate  (cytoplasm)
   Genes: ERR2221355.contigs.RAST.CDS.1867

117. Lysophospholipase L1 (2-acylglycerophosphotidate, n-C14:0) (LPLIPAL1A140), EC 3.1.1.5
   1-tetradecanoyl-sn-glycerol 3-phosphate + H2O -> Glycerol 3-phosphate + H+ + tetradecanoate (n-C14:0)  (cytoplasm)
   Genes: ERR2221355.contigs.RAST.CDS.1804

118. glycerol-3-phosphate acyltransferase (C14:1) (G3PAT141), EC 2.3.1.15
   Glycerol 3-phosphate + cis-tetradec-7-enoyl-[acyl-carrier protein] (n-C14:1) -> 1-tetradec-7-enoyl-sn-glycerol 3-phosphate + acyl carrier protein  (cytoplasm)
   Genes: ERR2221355.contigs.RAST.CDS.1928 and ERR2221355.contigs.RAST.CDS.2091

119. 1-tetradec-7-enoyl-sn-glycerol 3-phosphate O-acyltransferase (n-C14:1) (AGPAT141), EC 2.3.1.51
   1-tetradec-7-enoyl-sn-glycerol 3-phosphate + cis-tetradec-7-enoyl-[acyl-carrier protein] (n-C14:1) -> acyl carrier protein + 1,2-ditetradec-7-enoyl-sn-glycerol 3-phosphate  (cytoplasm)
   Genes: ERR2221355.contigs.RAST.CDS.1867

120. Lysophospholipase L1 (2-acylglycerophosphotidate, n-C14:1) (LPLIPAL1A141), EC 3.1.1.5
   1-tetradec-7-enoyl-sn-glycerol 3-phosphate + H2O -> Glycerol 3-phosphate + H+ + tetradecenoate (n-C14:1)  (cytoplasm)
   Genes: ERR2221355.contigs.RAST.CDS.1804

121. glycerol-3-phosphate acyltransferase (C16:0) (G3PAT160), EC 2.3.1.15
   Glycerol 3-phosphate + Palmitoyl-ACP (n-C16:0ACP) -> 1-hexadecanoyl-sn-glycerol 3-phosphate + acyl carrier protein  (cytoplasm)
   Genes: ERR2221355.contigs.RAST.CDS.1928 and ERR2221355.contigs.RAST.CDS.2091

122. 1-hexadecanoyl-sn-glycerol 3-phosphate O-acyltransferase (n-C16:0) (AGPAT160), EC 2.3.1.51
   1-hexadecanoyl-sn-glycerol 3-phosphate + Palmitoyl-ACP (n-C16:0ACP) -> acyl carrier protein + 1,2-dihexadecanoyl-sn-glycerol 3-phosphate  (cytoplasm)
   Genes: ERR2221355.contigs.RAST.CDS.1867

123. Lysophospholipase L1 (2-acylglycerophosphotidate, n-C16:0) (LPLIPAL1A160), EC 3.1.1.5
   1-hexadecanoyl-sn-glycerol 3-phosphate + H2O -> Glycerol 3-phosphate + H+ + Hexadecanoate (n-C16:0)  (cytoplasm)
   Genes: ERR2221355.contigs.RAST.CDS.1804

124. glycerol-3-phosphate acyltransferase (C16:1) (G3PAT161), EC 2.3.1.15
   Glycerol 3-phosphate + cis-hexadec-9-enoyl-[acyl-carrier protein] (n-C16:1) -> 1-hexadec-9-enoyl-sn-glycerol 3-phosphate + acyl carrier protein  (cytoplasm)
   Genes: ERR2221355.contigs.RAST.CDS.1928 and ERR2221355.contigs.RAST.CDS.2091

125. 1-hexadec-7-enoyl-sn-glycerol 3-phosphate O-acyltransferase (n-C16:1) (AGPAT161), EC 2.3.1.51
   1-hexadec-9-enoyl-sn-glycerol 3-phosphate + cis-hexadec-9-enoyl-[acyl-carrier protein] (n-C16:1) -> acyl carrier protein + 1,2-dihexadec-9-enoyl-sn-glycerol 3-phosphate  (cytoplasm)
   Genes: ERR2221355.contigs.RAST.CDS.1867

126. Lysophospholipase L1 (2-acylglycerophosphotidate, n-C16:1) (LPLIPAL1A161), EC 3.1.1.5
   1-hexadec-9-enoyl-sn-glycerol 3-phosphate + H2O -> Glycerol 3-phosphate + H+ + Hexadecenoate (n-C16:1)  (cytoplasm)
   Genes: ERR2221355.contigs.RAST.CDS.1804

127. glycerol-3-phosphate acyltransferase (C18:0) (G3PAT180), EC 2.3.1.15
   Glycerol 3-phosphate + Octadecanoyl-ACP (n-C18:0ACP) -> 1-octadecanoyl-sn-glycerol 3-phosphate + acyl carrier protein  (cytoplasm)
   Genes: ERR2221355.contigs.RAST.CDS.1928 and ERR2221355.contigs.RAST.CDS.2091

128. 1-octadecanoyl-sn-glycerol 3-phosphate O-acyltransferase (n-C18:0) (AGPAT180), EC 2.3.1.51
   1-octadecanoyl-sn-glycerol 3-phosphate + Octadecanoyl-ACP (n-C18:0ACP) -> acyl carrier protein + 1,2-dioctadecanoyl-sn-glycerol 3-phosphate  (cytoplasm)
   Genes: ERR2221355.contigs.RAST.CDS.1867

129. Lysophospholipase L1 (2-acylglycerophosphotidate, n-C18:0) (LPLIPAL1A180), EC 3.1.1.5
   1-octadecanoyl-sn-glycerol 3-phosphate + H2O -> Glycerol 3-phosphate + H+ + octadecanoate (n-C18:0)  (cytoplasm)
   Genes: ERR2221355.contigs.RAST.CDS.1804

130. glycerol-3-phosphate acyltransferase (C18:1) (G3PAT181), EC 2.3.1.15
   Glycerol 3-phosphate + cis-octadec-11-enoyl-[acyl-carrier protein] (n-C18:1) -> 1-octadec-11-enoyl-sn-glycerol 3-phosphate + acyl carrier protein  (cytoplasm)
   Genes: ERR2221355.contigs.RAST.CDS.2091 and ERR2221355.contigs.RAST.CDS.1928

131. 1-octadec-7-enoyl-sn-glycerol 3-phosphate O-acyltransferase (n-C18:1) (AGPAT181), EC 2.3.1.51
   1-octadec-11-enoyl-sn-glycerol 3-phosphate + cis-octadec-11-enoyl-[acyl-carrier protein] (n-C18:1) -> acyl carrier protein + 1,2-dioctadec-11-enoyl-sn-glycerol 3-phosphate  (cytoplasm)
   Genes: ERR2221355.contigs.RAST.CDS.1867

132. Lysophospholipase L1 (2-acylglycerophosphotidate, n-C18:1) (LPLIPAL1A181), EC 3.1.1.5
   1-octadec-11-enoyl-sn-glycerol 3-phosphate + H2O -> Glycerol 3-phosphate + H+ + octadecenoate (n-C18:1)  (cytoplasm)
   Genes: ERR2221355.contigs.RAST.CDS.1804

133. glycerol-3-phosphate cytidylyltransferase (G3PCT), EC 2.7.7.39
   CTP + Glycerol 3-phosphate + H+ -> CDPglycerol + Diphosphate  (cytoplasm)
   Genes: ERR2221355.contigs.RAST.CDS.2226

134. Glycerol-3-Phosphate Dehydrogenase (NAD) (G3PD1), EC 1.1.1.94
   Glycerol 3-phosphate + NAD+ <-> Dihydroxyacetone phosphate + H+ + NADH  (cytoplasm)
   Genes: ERR2221355.contigs.RAST.CDS.1729

135. glycerol-3-phosphate dehydrogenase (NADP) (G3PD2), EC 1.1.1.94
   Glycerol 3-phosphate + NADP+ -> Dihydroxyacetone phosphate + H+ + NADPH  (cytoplasm)
   Genes: ERR2221355.contigs.RAST.CDS.1729

136. anteisoheptadecanoyl-Diacylglycerol kinase (IAHDGK), EC 2.7.1.107
   1,2-Dianteisoheptadecanoyl-sn-glycerol + ATP -> ADP + H+ + 1,2-dianteisoheptadecanoyl-sn-glycerol 3-phosphate (14-methyl-hexadecanoyl, anteiso-C17)  (cytoplasm)
   Genes: ERR2221355.contigs.RAST.CDS.757

137. anteisopentadecanoyl-Diacylglycerol kinase (IAPDGK), EC 2.7.1.107
   1,2-Dianteisopentadecanoyl-sn-glycerol + ATP -> ADP + H+ + 1,2-dianteisopentadecanoyl-sn-glycerol 3-phosphate (12-methyl-tetradecanoyl, anteiso-C15)  (cytoplasm)
   Genes: ERR2221355.contigs.RAST.CDS.757

138. isoheptadecanoyl-Diacylglycerol kinase (IHDGK), EC 2.7.1.107
   1,2-Diisoheptadecanoyl-sn-glycerol + ATP -> ADP + H+ + 1,2-diisoheptadecanoyl-sn-glycerol 3-phosphate (15-methyl-hexadecanoyl, iso-C17)  (cytoplasm)
   Genes: ERR2221355.contigs.RAST.CDS.757

139. isohexadecanoyl-Diacylglycerol kinase (IHXDGK), EC 2.7.1.107
   1,2-Diisohexadecanoyl-sn-glycerol + ATP -> ADP + H+ + 1,2-diisohexadecanoyl-sn-glycerol 3-phosphate (14-methyl-pentadecanoyl, iso-C16)  (cytoplasm)
   Genes: ERR2221355.contigs.RAST.CDS.757

140. isopentadecanoyl-Diacylglycerol kinase (IPDGK), EC 2.7.1.107
   1,2-Diisopentadecanoyl-sn-glycerol + ATP -> ADP + H+ + 1,2-diisopentadecanoyl-sn-glycerol 3-phosphate (13-methyl-tetradecanoyl, iso-C15)  (cytoplasm)
   Genes: ERR2221355.contigs.RAST.CDS.757

141. isotetradecanoyl-Diacylglycerol kinase (ITDGK), EC 2.7.1.107
   1,2-Diisotetradecanoyl-sn-glycerol + ATP -> ADP + H+ + 1,2-diisotetradecanoyl-sn-glycerol 3-phosphate (12-methyl-tridecanoyl, iso-C14)  (cytoplasm)
   Genes: ERR2221355.contigs.RAST.CDS.757

142. Lysophospholipase L1 (2-acylglycerophosphoethanolamine, n-C12:0) (LPLIPAL1E120), EC 3.1.1.5
   1-Acyl-sn-glycero-3-phosphoethanolamine (n-C12:0) + H2O -> laurate + sn-Glycero-3-phosphoethanolamine + H+  (cytoplasm)
   Genes: ERR2221355.contigs.RAST.CDS.1804

143. Glycerophosphodiester phosphodiesterase (Glycerophosphoethanolamine) (GPDDA2), EC 3.1.4.46
   sn-Glycero-3-phosphoethanolamine + H2O -> Ethanolamine + Glycerol 3-phosphate + H+  (cytoplasm)
   Genes: ERR2221355.contigs.RAST.CDS.1027 or ERR2221355.contigs.RAST.CDS.1342

144. Lysophospholipase L1 (2-acylglycerophosphoethanolamine, n-C14:0) (LPLIPAL1E140), EC 3.1.1.5
   1-Acyl-sn-glycero-3-phosphoethanolamine (n-C14:0) + H2O -> sn-Glycero-3-phosphoethanolamine + H+ + tetradecanoate (n-C14:0)  (cytoplasm)
   Genes: ERR2221355.contigs.RAST.CDS.1804

145. Lysophospholipase L1 (2-acylglycerophosphoethanolamine, n-C14:1) (LPLIPAL1E141), EC 3.1.1.5
   1-Acyl-sn-glycero-3-phosphoethanolamine (n-C14:1) + H2O -> sn-Glycero-3-phosphoethanolamine + H+ + tetradecenoate (n-C14:1)  (cytoplasm)
   Genes: ERR2221355.contigs.RAST.CDS.1804

146. Lysophospholipase L1 (2-acylglycerophosphoethanolamine, n-C16:0) (LPLIPAL1E160), EC 3.1.1.5
   1-Acyl-sn-glycero-3-phosphoethanolamine (n-C16:0) + H2O -> sn-Glycero-3-phosphoethanolamine + H+ + Hexadecanoate (n-C16:0)  (cytoplasm)
   Genes: ERR2221355.contigs.RAST.CDS.1804

147. Lysophospholipase L1 (2-acylglycerophosphoethanolamine, n-C16:1) (LPLIPAL1E161), EC 3.1.1.5
   1-Acyl-sn-glycero-3-phosphoethanolamine (n-C16:1) + H2O -> sn-Glycero-3-phosphoethanolamine + H+ + Hexadecenoate (n-C16:1)  (cytoplasm)
   Genes: ERR2221355.contigs.RAST.CDS.1804

148. Lysophospholipase L1 (2-acylglycerophosphoethanolamine, n-C18:0) (LPLIPAL1E180), EC 3.1.1.5
   1-Acyl-sn-glycero-3-phosphoethanolamine (n-C18:0) + H2O -> sn-Glycero-3-phosphoethanolamine + H+ + octadecanoate (n-C18:0)  (cytoplasm)
   Genes: ERR2221355.contigs.RAST.CDS.1804

149. Lysophospholipase L1 (2-acylglycerophosphoethanolamine, n-C18:1) (LPLIPAL1E181), EC 3.1.1.5
   1-Acyl-sn-glycero-3-phosphoethanolamine (n-C18:1) + H2O -> sn-Glycero-3-phosphoethanolamine + H+ + octadecenoate (n-C18:1)  (cytoplasm)
   Genes: ERR2221355.contigs.RAST.CDS.1804

150. Lysophospholipase L1 (2-acylglycerophosphoglycerol, n-C12:0) (LPLIPAL1G120), EC 3.1.1.5
   1-Acyl-sn-glycero-3-phosphoglycerol (n-C12:0) + H2O -> laurate + Glycerophosphoglycerol + H+  (cytoplasm)
   Genes: ERR2221355.contigs.RAST.CDS.1804

151. Glycerophosphodiester phosphodiesterase (Glycerophosphoglycerol) (GPDDA4), EC 3.1.4.46
   Glycerophosphoglycerol + H2O -> Glycerol 3-phosphate + Glycerol + H+  (cytoplasm)
   Genes: ERR2221355.contigs.RAST.CDS.1342 or ERR2221355.contigs.RAST.CDS.1027

152. Lysophospholipase L1 (2-acylglycerophosphoglycerol, n-C14:0) (LPLIPAL1G140), EC 3.1.1.5
   1-Acyl-sn-glycero-3-phosphoglycerol (n-C14:0) + H2O -> Glycerophosphoglycerol + H+ + tetradecanoate (n-C14:0)  (cytoplasm)
   Genes: ERR2221355.contigs.RAST.CDS.1804

153. Lysophospholipase L1 (2-acylglycerophosphoglycerol, n-C14:1) (LPLIPAL1G141), EC 3.1.1.5
   1-Acyl-sn-glycero-3-phosphoglycerol (n-C14:1) + H2O -> Glycerophosphoglycerol + H+ + tetradecenoate (n-C14:1)  (cytoplasm)
   Genes: ERR2221355.contigs.RAST.CDS.1804

154. Lysophospholipase L1 (2-acylglycerophosphoglycerol, n-C16:0) (LPLIPAL1G160), EC 3.1.1.5
   1-Acyl-sn-glycero-3-phosphoglycerol (n-C16:0) + H2O -> Glycerophosphoglycerol + H+ + Hexadecanoate (n-C16:0)  (cytoplasm)
   Genes: ERR2221355.contigs.RAST.CDS.1804

155. Lysophospholipase L1 (2-acylglycerophosphoglycerol, n-C16:1) (LPLIPAL1G161), EC 3.1.1.5
   1-Acyl-sn-glycero-3-phosphoglycerol (n-C16:1) + H2O -> Glycerophosphoglycerol + H+ + Hexadecenoate (n-C16:1)  (cytoplasm)
   Genes: ERR2221355.contigs.RAST.CDS.1804

156. Lysophospholipase L1 (2-acylglycerophosphoglycerol, n-C18:0) (LPLIPAL1G180), EC 3.1.1.5
   1-Acyl-sn-glycero-3-phosphoglycerol (n-C18:0) + H2O -> Glycerophosphoglycerol + H+ + octadecanoate (n-C18:0)  (cytoplasm)
   Genes: ERR2221355.contigs.RAST.CDS.1804

157. Lysophospholipase L1 (2-acylglycerophosphoglycerol, n-C18:1) (LPLIPAL1G181), EC 3.1.1.5
   1-Acyl-sn-glycero-3-phosphoglycerol (n-C18:1) + H2O -> Glycerophosphoglycerol + H+ + octadecenoate (n-C18:1)  (cytoplasm)
   Genes: ERR2221355.contigs.RAST.CDS.1804

158. Lysophospholipase L2 (2-acylglycerophosphotidate, n-C12:0) (LPLIPAL2A120), EC 3.1.1.5
   2-dodecanoyl-sn-glycerol 3-phosphate + H2O -> laurate + Glycerol 3-phosphate + 2 H+  (cytoplasm)
   Genes: ERR2221355.contigs.RAST.CDS.1804

159. Lysophospholipase L2 (2-acylglycerophosphotidate, n-C14:0) (LPLIPAL2A140), EC 3.1.1.5
   2-tetradecanoyl-sn-glycerol 3-phosphate + H2O -> Glycerol 3-phosphate + 2 H+ + tetradecanoate (n-C14:0)  (cytoplasm)
   Genes: ERR2221355.contigs.RAST.CDS.1804

160. Lysophospholipase L2 (2-acylglycerophosphotidate, n-C14:1) (LPLIPAL2A141), EC 3.1.1.5
   2-tetradec-7-enoyl-sn-glycerol 3-phosphate + H2O -> Glycerol 3-phosphate + 2 H+ + tetradecenoate (n-C14:1)  (cytoplasm)
   Genes: ERR2221355.contigs.RAST.CDS.1804

161. Lysophospholipase L2 (2-acylglycerophosphotidate, n-C16:0) (LPLIPAL2A160), EC 3.1.1.5
   2-hexadecanoyl-sn-glycerol 3-phosphate + H2O -> Glycerol 3-phosphate + 2 H+ + Hexadecanoate (n-C16:0)  (cytoplasm)
   Genes: ERR2221355.contigs.RAST.CDS.1804

162. Lysophospholipase L2 (2-acylglycerophosphotidate, n-C16:1) (LPLIPAL2A161), EC 3.1.1.5
   2-hexadec-9-enoyl-sn-glycerol 3-phosphate + H2O -> Glycerol 3-phosphate + 2 H+ + Hexadecenoate (n-C16:1)  (cytoplasm)
   Genes: ERR2221355.contigs.RAST.CDS.1804

163. Lysophospholipase L2 (2-acylglycerophosphotidate, n-C18:0) (LPLIPAL2A180), EC 3.1.1.5
   2-octadecanoyl-sn-glycerol 3-phosphate + H2O -> Glycerol 3-phosphate + 2 H+ + octadecanoate (n-C18:0)  (cytoplasm)
   Genes: ERR2221355.contigs.RAST.CDS.1804

164. Lysophospholipase L2 (2-acylglycerophosphotidate, n-C18:1) (LPLIPAL2A181), EC 3.1.1.5
   2-octadec-11-enoyl-sn-glycerol 3-phosphate + H2O -> Glycerol 3-phosphate + 2 H+ + octadecenoate (n-C18:1)  (cytoplasm)
   Genes: ERR2221355.contigs.RAST.CDS.1804

165. Lysophospholipase L2 (2-acylglycerophosphoethanolamine, n-C12:0) (LPLIPAL2E120), EC 3.1.1.5
   2-Acyl-sn-glycero-3-phosphoethanolamine (n-C12:0) + H2O -> laurate + sn-Glycero-3-phosphoethanolamine + H+  (cytoplasm)
   Genes: ERR2221355.contigs.RAST.CDS.1804

166. Lysophospholipase L2 (2-acylglycerophosphoethanolamine, n-C14:0) (LPLIPAL2E140), EC 3.1.1.5
   2-Acyl-sn-glycero-3-phosphoethanolamine (n-C14:0) + H2O -> sn-Glycero-3-phosphoethanolamine + H+ + tetradecanoate (n-C14:0)  (cytoplasm)
   Genes: ERR2221355.contigs.RAST.CDS.1804

167. Lysophospholipase L2 (2-acylglycerophosphoethanolamine, n-C14:1) (LPLIPAL2E141), EC 3.1.1.5
   2-Acyl-sn-glycero-3-phosphoethanolamine (n-C14:1) + H2O -> sn-Glycero-3-phosphoethanolamine + H+ + tetradecenoate (n-C14:1)  (cytoplasm)
   Genes: ERR2221355.contigs.RAST.CDS.1804

168. Lysophospholipase L2 (2-acylglycerophosphoethanolamine, n-C16:0) (LPLIPAL2E160), EC 3.1.1.5
   2-Acyl-sn-glycero-3-phosphoethanolamine (n-C16:0) + H2O -> sn-Glycero-3-phosphoethanolamine + H+ + Hexadecanoate (n-C16:0)  (cytoplasm)
   Genes: ERR2221355.contigs.RAST.CDS.1804

169. Lysophospholipase L2 (2-acylglycerophosphoethanolamine, n-C16:1) (LPLIPAL2E161), EC 3.1.1.5
   2-Acyl-sn-glycero-3-phosphoethanolamine (n-C16:1) + H2O -> sn-Glycero-3-phosphoethanolamine + H+ + Hexadecenoate (n-C16:1)  (cytoplasm)
   Genes: ERR2221355.contigs.RAST.CDS.1804

170. Lysophospholipase L2 (2-acylglycerophosphoethanolamine, n-C18:0) (LPLIPAL2E180), EC 3.1.1.5
   2-Acyl-sn-glycero-3-phosphoethanolamine (n-C18:0) + H2O -> sn-Glycero-3-phosphoethanolamine + H+ + octadecanoate (n-C18:0)  (cytoplasm)
   Genes: ERR2221355.contigs.RAST.CDS.1804

171. Lysophospholipase L2 (2-acylglycerophosphoethanolamine, n-C18:1) (LPLIPAL2E181), EC 3.1.1.5
   2-Acyl-sn-glycero-3-phosphoethanolamine (n-C18:1) + H2O -> sn-Glycero-3-phosphoethanolamine + H+ + octadecenoate (n-C18:1)  (cytoplasm)
   Genes: ERR2221355.contigs.RAST.CDS.1804

172. Lysophospholipase L2 (2-acylglycerophosphoglycerol, n-C12:0) (LPLIPAL2G120), EC 3.1.1.5
   2-Acyl-sn-glycero-3-phosphoglycerol (n-C12:0) + H2O -> laurate + Glycerophosphoglycerol + H+  (cytoplasm)
   Genes: ERR2221355.contigs.RAST.CDS.1804

173. Lysophospholipase L2 (2-acylglycerophosphoglycerol, n-C14:0) (LPLIPAL2G140), EC 3.1.1.5
   2-Acyl-sn-glycero-3-phosphoglycerol (n-C14:0) + H2O -> Glycerophosphoglycerol + H+ + tetradecanoate (n-C14:0)  (cytoplasm)
   Genes: ERR2221355.contigs.RAST.CDS.1804

174. Lysophospholipase L2 (2-acylglycerophosphoglycerol, n-C14:1) (LPLIPAL2G141), EC 3.1.1.5
   2-Acyl-sn-glycero-3-phosphoglycerol (n-C14:1) + H2O -> Glycerophosphoglycerol + H+ + tetradecenoate (n-C14:1)  (cytoplasm)
   Genes: ERR2221355.contigs.RAST.CDS.1804

175. Lysophospholipase L2 (2-acylglycerophosphoglycerol, n-C16:0) (LPLIPAL2G160), EC 3.1.1.5
   2-Acyl-sn-glycero-3-phosphoglycerol (n-C16:0) + H2O -> Glycerophosphoglycerol + H+ + Hexadecanoate (n-C16:0)  (cytoplasm)
   Genes: ERR2221355.contigs.RAST.CDS.1804

176. Lysophospholipase L2 (2-acylglycerophosphoglycerol, n-C16:1) (LPLIPAL2G161), EC 3.1.1.5
   2-Acyl-sn-glycero-3-phosphoglycerol (n-C16:1) + H2O -> Glycerophosphoglycerol + H+ + Hexadecenoate (n-C16:1)  (cytoplasm)
   Genes: ERR2221355.contigs.RAST.CDS.1804

177. Lysophospholipase L2 (2-acylglycerophosphoglycerol, n-C18:0) (LPLIPAL2G180), EC 3.1.1.5
   2-Acyl-sn-glycero-3-phosphoglycerol (n-C18:0) + H2O -> Glycerophosphoglycerol + H+ + octadecanoate (n-C18:0)  (cytoplasm)
   Genes: ERR2221355.contigs.RAST.CDS.1804

178. Lysophospholipase L2 (2-acylglycerophosphoglycerol, n-C18:1) (LPLIPAL2G181), EC 3.1.1.5
   2-Acyl-sn-glycero-3-phosphoglycerol (n-C18:1) + H2O -> Glycerophosphoglycerol + H+ + octadecenoate (n-C18:1)  (cytoplasm)
   Genes: ERR2221355.contigs.RAST.CDS.1804